Pathway: Proteasome - Trichomycterus rosablanca
KEGG pathway trn03050
Organism: Trichomycterus rosablanca (Eukaryotes > Animals > Fishes > Siluriformes)
The steps and any description are KEGG's general ones. This genome's genes are matched to them by orthology.
Class: Genetic Information Processing > Folding, sorting and degradation

[Genes]
- psma1 (134319230): 20S proteasome subunit alpha 6 [K02725; EC 3.4.25.1]
- psma2a (134301064): 20S proteasome subunit alpha 2 [K02726; EC 3.4.25.1]
- psma2b (134332528): 20S proteasome subunit alpha 2 [K02726; EC 3.4.25.1]
- psma3 (134324982): 20S proteasome subunit alpha 7 [K02727; EC 3.4.25.1]
- psma4 (134321800): 20S proteasome subunit alpha 3 [K02728; EC 3.4.25.1]
- psma5 (134301625): 20S proteasome subunit alpha 5 [K02729; EC 3.4.25.1]
- 134320925: 20S proteasome subunit alpha 1 [K02730; EC 3.4.25.1]
- psma6a (134325226): 20S proteasome subunit alpha 1 [K02730; EC 3.4.25.1]
- psma6l (134334327): 20S proteasome subunit alpha 1 [K02730; EC 3.4.25.1]
- psma8 (134320035): 20S proteasome subunit alpha 4 [K02731; EC 3.4.25.1]
- 134333227: 20S proteasome subunit alpha 4 [K02731; EC 3.4.25.1]
- psmb1 (134314410): 20S proteasome subunit beta 6 [K02732; EC 3.4.25.1]
- psmb2 (134307353): 20S proteasome subunit beta 4 [K02734; EC 3.4.25.1]
- psmb3 (134316434): 20S proteasome subunit beta 3 [K02735; EC 3.4.25.1]
- psmb4 (134332295): 20S proteasome subunit beta 7 [K02736; EC 3.4.25.1]
- psmb5 (134311447): 20S proteasome subunit beta 5 [K02737; EC 3.4.25.1]
- psmb6 (134303513): 20S proteasome subunit beta 1 [K02738; EC 3.4.25.1]
- psmb12 (134330367): 20S proteasome subunit beta 1 [K02738; EC 3.4.25.1]
- psmb7 (134330318): 20S proteasome subunit beta 2 [K02739; EC 3.4.25.1]
- psmb13a (134330358): 20S proteasome subunit beta 2 [K02739; EC 3.4.25.1]
- psmb10 (134334325): 20S proteasome subunit beta 2 [K02739; EC 3.4.25.1]
- psmb8a (134305380): 20S proteasome subunit beta 8 [K02740; EC 3.4.25.1]
- psmb9a (134305396): 20S proteasome subunit beta 9 [K02741; EC 3.4.25.1]
- psmd2 (134334177): 26S proteasome regulatory subunit N1 [K03028]
- psmd4a (134329484): 26S proteasome regulatory subunit N10 [K03029]
- psmd14 (134331317): 26S proteasome regulatory subunit N11 [K03030]
- psmd8 (134323110): 26S proteasome regulatory subunit N12 [K03031]
- psmd1 (134331185): 26S proteasome regulatory subunit N2 [K03032]
- psmd3 (134327673): 26S proteasome regulatory subunit N3 [K03033]
- psmd12 (134316546): 26S proteasome regulatory subunit N5 [K03035]
- psmd11b (134321362): 26S proteasome regulatory subunit N6 [K03036]
- psmd6 (134301573): 26S proteasome regulatory subunit N7 [K03037]
- psmd7 (134331286): 26S proteasome regulatory subunit N8 [K03038]
- psmd13 (134319226): 26S proteasome regulatory subunit N9 [K03039]
- psmc2 (134324071): 26S proteasome regulatory subunit T1 [K03061]
- psmc1a (134325577): 26S proteasome regulatory subunit T2 [K03062]
- psmc4 (134301410): 26S proteasome regulatory subunit T3 [K03063]
- 134320915: 26S proteasome regulatory subunit 10B-like [K03064]
- 134324947: 26S proteasome regulatory subunit 10B [K03064]
- psmc3 (134303955): 26S proteasome regulatory subunit T5 [K03065]
- psmc5 (134321471): 26S proteasome regulatory subunit T6 [K03066]
- ifng1 (134327187): interferon gamma 1 [K04687]
- 134333257: 26S proteasome regulatory subunit N13 [K06691]
- psmd9 (134335380): 26S proteasome regulatory subunit N4 [K06693]
- psme1 (134310403): proteasome activator subunit 1 (PA28 alpha) [K06696]
- psme2 (134322147): proteasome activator subunit 2 (PA28 beta) [K06697]
- psme3 (134321370): proteasome activator subunit 3 (PA28 gamma) [K06698]
- psme4b (134321325): proteasome activator subunit 4 [K06699]
- psmf1 (134316385): proteasome inhibitor subunit 1 (PI31) [K06700]
- sem1 (134308280): 26 proteasome complex subunit DSS1 [K10881]
- 134311871: 20S proteasome subunit beta 11 [K11598; EC 3.4.25.1]
- psmb11b (134333923): 20S proteasome subunit beta 11 [K11598; EC 3.4.25.1]
- pomp (134330256): proteasome maturation protein [K11599]
